Organism: Coffea canephora
Source: MapMan bin assignment (PLAZA 5.0)

Genes assigned to this bin (6):
Cc01_g17050, Cc01_g17060, Cc02_g18650, Cc03_g07700, Cc03_g07710, Cc07_g05910

MapMan bin: Cell cycle organisation > cell cycle control > cyclin-dependent regulation > cyclin-dependent protein kinase inhibitor activities > inhibitor (KRP/ICK)
Identifier: 13.1.1.3.1
Parent bin: Cell cycle organisation > cell cycle control > cyclin-dependent regulation > cyclin-dependent protein kinase inhibitor activities
